Biotin biosynthesis in Armatimonas rosea

Class: Cofactor biosynthesis. Proteins placed by automatic annotation (unreviewed entries).

Member: 8-amino-7-oxononanoate synthase (EC 2.3.1.47). Genes: HNQ39_003375 (A0A7W9SSI0)
  6-carboxyhexanoyl-[ACP] + L-alanine + H(+) = (8S)-8-amino-7-oxononanoate + holo-[ACP] + CO2 [RHEA:42288]
